A KEGG organism pathway
Organism: Malacoplasma iowae (Prokaryotes > Bacteria > Mycoplasmatota > Malacoplasma)
The steps and any description are KEGG's general ones. This genome's genes are matched to them by orthology.

Genes:
* EER00_03000: DNA-directed RNA polymerase subunit beta [K03043; EC 2.7.7.6]
* rpoC (EER00_02995): DNA-directed RNA polymerase subunit beta' [K03046; EC 2.7.7.6]
* EER00_03795: DNA-directed RNA polymerase subunit alpha [K03040; EC 2.7.7.6]

The pathway described above: RNA polymerase - Malacoplasma iowae
KEGG pathway miw03020
Class: Genetic Information Processing > Transcription
